MapMan bin: Protein homeostasis > ubiquitin-proteasome system > ubiquitin-fold protein conjugation > ubiquitin conjugation (ubiquitylation) > ubiquitin-ligase E3 activities
Species: Calamus simplicifolius
Database: MapMan bin assignment (PLAZA 5.0)
Identifier: 19.2.2.1.4
Parent bin: Protein homeostasis > ubiquitin-proteasome system > ubiquitin-fold protein conjugation > ubiquitin conjugation (ubiquitylation)
Child terms with annotated genes: Protein homeostasis > ubiquitin-proteasome system > ubiquitin-fold protein conjugation > ubiquitin conjugation (ubiquitylation) > ubiquitin-ligase E3 activities > HECT-type E3 ligase activities (10); Protein homeostasis > ubiquitin-proteasome system > ubiquitin-fold protein conjugation > ubiquitin conjugation (ubiquitylation) > ubiquitin-ligase E3 activities > U-Box E3 ligase activities (55); Protein homeostasis > ubiquitin-proteasome system > ubiquitin-fold protein conjugation > ubiquitin conjugation (ubiquitylation) > ubiquitin-ligase E3 activities > RING-domain E3 ligase activities (245); Protein homeostasis > ubiquitin-proteasome system > ubiquitin-fold protein conjugation > ubiquitin conjugation (ubiquitylation) > ubiquitin-ligase E3 activities > RBR-type E3 ligase activities (11)

Protein homeostasis > ubiquitin-proteasome system > ubiquitin-fold protein conjugation > ubiquitin conjugation (ubiquitylation) > ubiquitin-ligase E3 activities > HECT-type E3 ligase activities (10):
CALSI_Maker00006100, CALSI_Maker00017125, CALSI_Maker00038464, CALSI_Maker00005783, CALSI_Maker00040097, CALSI_Maker00050346, CALSI_Maker00038695, CALSI_Maker00000858, CALSI_Maker00020796, CALSI_Maker00032641

Protein homeostasis > ubiquitin-proteasome system > ubiquitin-fold protein conjugation > ubiquitin conjugation (ubiquitylation) > ubiquitin-ligase E3 activities > U-Box E3 ligase activities (55):
CALSI_Maker00000732, CALSI_Maker00000744, CALSI_Maker00000890, CALSI_Maker00001995, CALSI_Maker00002001, CALSI_Maker00002288, CALSI_Maker00002294, CALSI_Maker00002295, CALSI_Maker00002491, CALSI_Maker00002823, CALSI_Maker00002825, CALSI_Maker00003077, CALSI_Maker00003959, CALSI_Maker00004165, CALSI_Maker00008253, CALSI_Maker00009448, CALSI_Maker00011971, CALSI_Maker00012838, CALSI_Maker00016022, CALSI_Maker00016306, CALSI_Maker00016316, CALSI_Maker00019988, CALSI_Maker00022497, CALSI_Maker00023951, CALSI_Maker00024424,
CALSI_Maker00025642, CALSI_Maker00027014, CALSI_Maker00027488, CALSI_Maker00028544, CALSI_Maker00028863, CALSI_Maker00028915, CALSI_Maker00029260, CALSI_Maker00029482, CALSI_Maker00029547, CALSI_Maker00030059, CALSI_Maker00030747, CALSI_Maker00031001, CALSI_Maker00032486, CALSI_Maker00032795, CALSI_Maker00033783, CALSI_Maker00033852, CALSI_Maker00035426, CALSI_Maker00036890, CALSI_Maker00037023, CALSI_Maker00037299, CALSI_Maker00038137, CALSI_Maker00041360, CALSI_Maker00042099, CALSI_Maker00042100, CALSI_Maker00042109,
CALSI_Maker00042112, CALSI_Maker00042116, CALSI_Maker00043295, CALSI_Maker00045482, CALSI_Maker00049706

Protein homeostasis > ubiquitin-proteasome system > ubiquitin-fold protein conjugation > ubiquitin conjugation (ubiquitylation) > ubiquitin-ligase E3 activities > RING-domain E3 ligase activities (245):
CALSI_Maker00031926, CALSI_Maker00032468, CALSI_Maker00028238, CALSI_Maker00046660, CALSI_Maker00014833, CALSI_Maker00005755, CALSI_Maker00039631, CALSI_Maker00000681, CALSI_Maker00006662, CALSI_Maker00039771, CALSI_Maker00019164, CALSI_Maker00039515, CALSI_Maker00018770, CALSI_Maker00023703, CALSI_Maker00049856, CALSI_Maker00003940, CALSI_Maker00049352, CALSI_Maker00029409, CALSI_Maker00050543, CALSI_Maker00006076, CALSI_Maker00019799, CALSI_Maker00027504, CALSI_Maker00040810, CALSI_Maker00049464, CALSI_Maker00007279,
CALSI_Maker00015957, CALSI_Maker00047434, CALSI_Maker00009093, CALSI_Maker00007062, CALSI_Maker00041692, CALSI_Maker00003945, CALSI_Maker00023143, CALSI_Maker00029302, CALSI_Maker00028629, CALSI_Maker00035945, CALSI_Maker00049599, CALSI_Maker00006189, CALSI_Maker00028251, CALSI_Maker00035070, CALSI_Maker00048610, CALSI_Maker00032375, CALSI_Maker00047436, CALSI_Maker00014490, CALSI_Maker00036211, CALSI_Maker00029580, CALSI_Maker00016743, CALSI_Maker00034014, CALSI_Maker00023285, CALSI_Maker00046944, CALSI_Maker00029174,
CALSI_Maker00029411, CALSI_Maker00038720, CALSI_Maker00017282, CALSI_Maker00022819, CALSI_Maker00017515, CALSI_Maker00038276, CALSI_Maker00043573, CALSI_Maker00044140, CALSI_Maker00049206, CALSI_Maker00012765, CALSI_Maker00032263, CALSI_Maker00044192, CALSI_Maker00045503, CALSI_Maker00011467, CALSI_Maker00049955, CALSI_Maker00022818, CALSI_Maker00032262, CALSI_Maker00004677, CALSI_Maker00018918, CALSI_Maker00035119, CALSI_Maker00009535, CALSI_Maker00013064, CALSI_Maker00046930, CALSI_Maker00013545, CALSI_Maker00008351,
CALSI_Maker00031760, CALSI_Maker00023985, CALSI_Maker00049390, CALSI_Maker00036127, CALSI_Maker00021654, CALSI_Maker00030223, CALSI_Maker00048516, CALSI_Maker00009377, CALSI_Maker00037853, CALSI_Maker00042105, CALSI_Maker00006915, CALSI_Maker00041864, CALSI_Maker00021633, CALSI_Maker00017470, CALSI_Maker00002990, CALSI_Maker00041493, CALSI_Maker00017386, CALSI_Maker00001965, CALSI_Maker00016013, CALSI_Maker00007591, CALSI_Maker00012039, CALSI_Maker00035098, CALSI_Maker00033695, CALSI_Maker00032778, CALSI_Maker00015663,
CALSI_Maker00042472, CALSI_Maker00034039, CALSI_Maker00009382, CALSI_Maker00022823, CALSI_Maker00035682, CALSI_Maker00013445, CALSI_Maker00019410, CALSI_Maker00023375, CALSI_Maker00027965, CALSI_Maker00038419, CALSI_Maker00027812, CALSI_Maker00014525, CALSI_Maker00010196, CALSI_Maker00035825, CALSI_Maker00007402, CALSI_Maker00005875, CALSI_Maker00045473, CALSI_Maker00023289, CALSI_Maker00012537, CALSI_Maker00038151, CALSI_Maker00042931, CALSI_Maker00033381, CALSI_Maker00040214, CALSI_Maker00009079, CALSI_Maker00042923,
CALSI_Maker00022248, CALSI_Maker00031883, CALSI_Maker00027887, CALSI_Maker00008223, CALSI_Maker00030750, CALSI_Maker00027180, CALSI_Maker00014306, CALSI_Maker00039073, CALSI_Maker00034394, CALSI_Maker00037468, CALSI_Maker00024758, CALSI_Maker00009422, CALSI_Maker00032382, CALSI_Maker00014696, CALSI_Maker00022395, CALSI_Maker00011999, CALSI_Maker00002862, CALSI_Maker00017389, CALSI_Maker00026549, CALSI_Maker00002519, CALSI_Maker00017107, CALSI_Maker00011844, CALSI_Maker00019032, CALSI_Maker00039314, CALSI_Maker00040942,
CALSI_Maker00037950, CALSI_Maker00036532, CALSI_Maker00049976, CALSI_Maker00004654, CALSI_Maker00003456, CALSI_Maker00045421, CALSI_Maker00034746, CALSI_Maker00034801, CALSI_Maker00038072, CALSI_Maker00051043, CALSI_Maker00035173, CALSI_Maker00048738, CALSI_Maker00016392, CALSI_Maker00014548, CALSI_Maker00017164, CALSI_Maker00019322, CALSI_Maker00028520, CALSI_Maker00009504, CALSI_Maker00029796, CALSI_Maker00038087, CALSI_Maker00031927, CALSI_Maker00015961, CALSI_Maker00041209, CALSI_Maker00050715, CALSI_Maker00012891,
CALSI_Maker00023541, CALSI_Maker00009308, CALSI_Maker00046927, CALSI_Maker00042794, CALSI_Maker00042984, CALSI_Maker00011804, CALSI_Maker00034040, CALSI_Maker00030782, CALSI_Maker00018960, CALSI_Maker00003353, CALSI_Maker00041035, CALSI_Maker00048780, CALSI_Maker00003917, CALSI_Maker00021023, CALSI_Maker00003100, CALSI_Maker00032288, CALSI_Maker00043899, CALSI_Maker00038247, CALSI_Maker00010129, CALSI_Maker00023382, CALSI_Maker00034758, CALSI_Maker00034438, CALSI_Maker00007263, CALSI_Maker00041784, CALSI_Maker00003363,
CALSI_Maker00037367, CALSI_Maker00004587, CALSI_Maker00039703, CALSI_Maker00023403, CALSI_Maker00024355, CALSI_Maker00012243, CALSI_Maker00049861, CALSI_Maker00002780, CALSI_Maker00009143, CALSI_Maker00000596, CALSI_Maker00006980, CALSI_Maker00006941, CALSI_Maker00049639, CALSI_Maker00009376, CALSI_Maker00040753, CALSI_Maker00006964, CALSI_Maker00000607, CALSI_Maker00045316, CALSI_Maker00014971, CALSI_Maker00031686, CALSI_Maker00049570, CALSI_Maker00038547, CALSI_Maker00003697, CALSI_Maker00039093, CALSI_Maker00041237,
CALSI_Maker00034280, CALSI_Maker00012749, CALSI_Maker00006423, CALSI_Maker00014515, CALSI_Maker00045409, CALSI_Maker00040636, CALSI_Maker00030074, CALSI_Maker00023020, CALSI_Maker00018627, CALSI_Maker00001547, CALSI_Maker00032362, CALSI_Maker00002189, CALSI_Maker00050680, CALSI_Maker00006544, CALSI_Maker00019634, CALSI_Maker00017070, CALSI_Maker00046681, CALSI_Maker00009969, CALSI_Maker00046160, CALSI_Maker00001159

Protein homeostasis > ubiquitin-proteasome system > ubiquitin-fold protein conjugation > ubiquitin conjugation (ubiquitylation) > ubiquitin-ligase E3 activities > RBR-type E3 ligase activities (11):
CALSI_Maker00002190, CALSI_Maker00005672, CALSI_Maker00014055, CALSI_Maker00020794, CALSI_Maker00024111, CALSI_Maker00027469, CALSI_Maker00030697, CALSI_Maker00033109, CALSI_Maker00034004, CALSI_Maker00043584, CALSI_Maker00050702
